Organism: Medicago truncatula
Source: MapMan bin assignment (PLAZA 5.0)

Coupled receptor (1):
Medtr1g015010

Heterotrimeric complex (14):
Medtr1g010050, Medtr1g076580, Medtr3g116500, Medtr6g071360, Medtr2g042200, Medtr1g015750, Medtr8g021170, Medtr1g071100, Medtr1g034300, Medtr5g018510, Medtr8g079010, Medtr3g108650, Medtr5g027970, Medtr1g076640

Regulator (1):
Medtr3g086170

MapMan bin: Multi-process regulation > G-protein-dependent signalling
Identifier: 27.9
Parent bin: Multi-process regulation
Child terms with annotated genes: Multi-process regulation > G-protein-dependent signalling > G-protein coupled receptor (GPCR) (1); Multi-process regulation > G-protein-dependent signalling > heterotrimeric G-protein complex (14); Multi-process regulation > G-protein-dependent signalling > G-protein signalling regulator (RGS1) (1)
